Organism: Homo sapiens
Modification: phosphorylation
Evidence: text mining, prediction, high-throughput screens or automatic expansion of pathway diagrams; not curated as such by hand; the effect may be indirect

Proteins and sites reported downstream:
- NOS1: Ser852 [REACH; PMID 23643588]; Ser1417 [REACH, Sparser; PMID 23643588]
- NOS3: Ser114 [Sparser; PMID 22624839]

Upstream protein: BRD1
Protein name: Bromodomain-containing protein 1